Metabolic network rhea_BACCR of Bacillus cereus (strain ATCC 14579 / DSM 31 / CCUG 7414 / JCM 2152 / NBRC 15305 / NCIMB 9373 / NCTC 2599 / NRRL B-3711): one group of reactions.

- ornithine carbamoyltransferase: carbamoyl phosphate + L-ornithine <=> H(+) + L-citrulline + phosphate [generic compartment 1]. Genes: argF or argF
- 5-methyltetrahydropteroyltriglutamate--homocysteine S-methyltransferase: tetrahydropteroyltri-L-glutamate + L-methionine <=> L-homocysteine + 5-methyltetrahydropteroyltri-L-glutamate [generic compartment 1]. Genes: metE
- methylenetetrahydrofolate--tRNA-(uracil(54)-C(5))-methyltransferase [NAD(P)H-oxidizing]: 5-methyluridine(54) in tRNA + (6S)-5,6,7,8-tetrahydrofolate + NAD(+) <=> uridine(54) in tRNA + NADH + (6R)-5,10-methylene-5,6,7,8-tetrahydrofolate [generic compartment 1]. Genes: trmFO
- aminomethyltransferase: N(6)-[(R)-dihydrolipoyl]-L-lysyl-[protein] + (6R)-5,10-methylene-5,6,7,8-tetrahydrofolate + NH4(+) <=> N(6)-[(R)-S(8)-aminomethyldihydrolipoyl]-L-lysyl-[protein] + (6S)-5,6,7,8-tetrahydrofolate [generic compartment 1]. Genes: BC_4226
- malonyl-[acyl-carrier protein] O-methyltransferase: malonyl-[ACP] methyl ester + S-adenosyl-L-homocysteine <=> S-adenosyl-L-methionine + carboxyacetyl-[acyl-carrier protein] [generic compartment 1]. Genes: bioC
- 16S rRNA (adenine(1518)-N(6)/adenine(1519)-N(6))-dimethyltransferase: adenosine(1518)/adenosine(1519) in 16S rRNA + 4 S-adenosyl-L-methionine <=> N(6)-dimethyladenosine(1518)/N(6)-dimethyladenosine(1519) in 16S rRNA + 4 S-adenosyl-L-homocysteine [generic compartment 1]. Genes: BC_0046
- methionyl-tRNA formyltransferase: N-formyl-L-methionyl-tRNA(fMet) + (6S)-5,6,7,8-tetrahydrofolate <=> L-methionyl-tRNA(fMet) + (6R)-10-formyltetrahydrofolate [generic compartment 1]. Genes: BC_3864
- tRNA (guanine(37)-N(1))-methyltransferase: guanosine(37) in tRNA + S-adenosyl-L-methionine <=> N(1)-methylguanosine(37) in tRNA + S-adenosyl-L-homocysteine [generic compartment 1]. Genes: trmD
- demethylmenaquinone methyltransferase: a menaquinol + S-adenosyl-L-homocysteine <=> a 2-demethylmenaquinol + S-adenosyl-L-methionine [generic compartment 1]. Genes: menG
- tRNA (guanine(46)-N(7))-methyltransferase: N(7)-methylguanosine(46) in tRNA + S-adenosyl-L-homocysteine <=> guanosine(46) in tRNA + S-adenosyl-L-methionine [generic compartment 1]. Genes: trmB
- 23S rRNA (pseudouridine(1915)-N(3))-methyltransferase: pseudouridine(1915) in 23S rRNA + S-adenosyl-L-methionine <=> N(3)-methylpseudouridine(1915) in 23S rRNA + S-adenosyl-L-homocysteine [generic compartment 1]. Genes: BC_5456
- peptide chain release factor N(5)-glutamine methyltransferase: L-glutaminyl-[peptide chain release factor] + S-adenosyl-L-methionine <=> N(5)-methyl-L-glutaminyl-[peptide chain release factor] + S-adenosyl-L-homocysteine [generic compartment 1]. Genes: prmC
- 23S rRNA (adenine(2503)-C(2))-methyltransferase: 2 oxidized [2Fe-2S]-[ferredoxin] + 2-methyladenosine(2503) in 23S rRNA + S-adenosyl-L-homocysteine + 5'-deoxyadenosine + L-methionine <=> 2 reduced [2Fe-2S]-[ferredoxin] + adenosine(2503) in 23S rRNA + 2 S-adenosyl-L-methionine [generic compartment 1]. Genes: rlmN
- 16S rRNA (cytosine(1402)-N(4))-methyltransferase: cytidine(1402) in 16S rRNA + S-adenosyl-L-methionine <=> N(4)-methylcytidine(1402) in 16S rRNA + S-adenosyl-L-homocysteine [generic compartment 1]. Genes: BC_3918
- 23S rRNA (adenine(2503)-C(2))-methyltransferase: 2 oxidized [2Fe-2S]-[ferredoxin] + 2-methyladenosine(37) in tRNA + S-adenosyl-L-homocysteine + 5'-deoxyadenosine + L-methionine <=> 2 reduced [2Fe-2S]-[ferredoxin] + adenosine(37) in tRNA + 2 S-adenosyl-L-methionine [generic compartment 1]. Genes: rlmN
- acetyl-CoA carboxytransferase: N(6)-biotinyl-L-lysyl-[protein] + malonyl-CoA <=> N(6)-carboxybiotinyl-L-lysyl-[protein] + acetyl-CoA [generic compartment 1]. Genes: accA or accD
- methylenetetrahydrofolate--tRNA-(uracil(54)-C(5))-methyltransferase [NAD(P)H-oxidizing]: 5-methyluridine(54) in tRNA + (6S)-5,6,7,8-tetrahydrofolate + NADP(+) <=> uridine(54) in tRNA + (6R)-5,10-methylene-5,6,7,8-tetrahydrofolate + NADPH [generic compartment 1]. Genes: trmFO
- glycine hydroxymethyltransferase: (6S)-5,6,7,8-tetrahydrofolate + L-serine <=> (6R)-5,10-methylene-5,6,7,8-tetrahydrofolate + glycine + H2O [generic compartment 1]. Genes: BC_5316
- 3-methyl-2-oxobutanoate hydroxymethyltransferase: (6S)-5,6,7,8-tetrahydrofolate + 2-dehydropantoate <=> (6R)-5,10-methylene-5,6,7,8-tetrahydrofolate + 3-methyl-2-oxobutanoate + H2O [generic compartment 1]. Genes: BC_1540
- thymidylate synthase: (6R)-5,10-methylene-5,6,7,8-tetrahydrofolate + dUMP <=> dTMP + 7,8-dihydrofolate [generic compartment 1]. Genes: EJ379_RS11205
- phosphoribosylaminoimidazolecarboxamide formyltransferase: 5-amino-1-(5-phospho-beta-D-ribosyl)imidazole-4-carboxamide + (6R)-10-formyltetrahydrofolate <=> (6S)-5,6,7,8-tetrahydrofolate + 5-formamido-1-(5-phospho-D-ribosyl)imidazole-4-carboxamide [generic compartment 1]. Genes: purH
- aspartate carbamoyltransferase: L-aspartate + carbamoyl phosphate <=> N-carbamoyl-L-aspartate + H(+) + phosphate [generic compartment 1]. Genes: BC_3889

Group: Transferases: transferring one-carbon groups (EC 2.1)
